Glycolate biosynthesis in Hydrogenophaga borbori

Class: Organic acid metabolism. Proteins placed by automatic annotation (unreviewed entries).

Sub-pathway: glycolate from 2-phosphoglycolate
Step 1 of 1: phosphoglycolate phosphatase (EC 3.1.3.18). Genes: gph (DY262_10580, A0A372EIQ8)
  2-phosphoglycolate + H2O = glycolate + phosphate [RHEA:14369]
